# Fructose and mannose metabolism - Bifidobacterium coryneforme
KEGG pathway bcor00051
Organism: Bifidobacterium coryneforme (Prokaryotes > Bacteria > Actinomycetota > Bifidobacterium)
Genes are placed on KEGG's reference pathway by orthology. The organism may not use every step.
Class: Metabolism > Carbohydrate metabolism

GDP-Man biosynthesis, Fru-6P => GDP-Man (module M01000, partly present)
1. D-Fructose 6-phosphate <=> D-Mannose 6-phosphate. D-Mannose 6-phosphate <=> D-Fructose 6-phosphate (R00772, EC 5.3.1.8). Catalysed by mannose-6-phosphate isomerase: BCOR_1096.
2. D-Mannose 6-phosphate <=> D-Mannose 1-phosphate. Reaction R01818. No gene is listed for this step.
3. D-Mannose 1-phosphate => GDP-mannose. GTP + D-Mannose 1-phosphate <=> Diphosphate + GDP-mannose (R00885, EC 2.7.7.13). Catalysed by mannose-1-phosphate guanylyltransferase: BCOR_0298.

Further reactions
* D-Fructose => D-Fructose 6-phosphate. ATP + D-Fructose <=> ADP + D-Fructose 6-phosphate (R00760, EC 2.7.1.4). Catalysed by fructokinase: BCOR_0467.
* D-Fructose 1,6-bisphosphate <=> D-Glyceraldehyde 3-phosphate. D-Fructose 1,6-bisphosphate <=> Glycerone phosphate + D-Glyceraldehyde 3-phosphate (R01068, EC 4.1.2.13). Catalysed by fructose-bisphosphate aldolase, class II: BCOR_0008.
* D-Glyceraldehyde 3-phosphate <=> Glycerone phosphate (R01015, EC 5.3.1.1). Catalysed by triosephosphate isomerase (TIM): BCOR_0696.
* D-Fructose 1-phosphate <=> Glycerone phosphate + D-Glyceraldehyde (R02568, EC 4.1.2.13). Catalysed by fructose-bisphosphate aldolase, class II: BCOR_0008.
* alpha-D-Glucose <=> D-Fructose (R00878, EC 5.3.1.5). Catalysed by xylose isomerase: BCOR_0469.
